# Cell cycle organisation > mitosis and meiosis > chromosome segregation > prospindle assembly factor (TPX2)

Organism: Citrus clementina
Source: MapMan bin assignment (PLAZA 5.0)

Genes assigned to this bin (1):
- LOC18052839 (protein TPX2)

Identifier: 13.3.2.1
Parent bin: Cell cycle organisation > mitosis and meiosis > chromosome segregation
